Organism: Exiguobacterium artemiae 255-15. Proteins placed by automatic annotation (unreviewed entries).

Sub-pathway: CoA from (R)-pantothenate
Step 3 of 5: phosphopantothenoylcysteine decarboxylase (EC 4.1.1.36); phosphopantothenate--cysteine ligase (CTP) (EC 6.3.2.5). Genes: coaBC (Exig_1928, B1YIQ4)
  N-[(R)-4-phosphopantothenoyl]-L-cysteine + H(+) = (R)-4'-phosphopantetheine + CO2 [RHEA:16793]
  (R)-4'-phosphopantothenate + L-cysteine + CTP = N-[(R)-4-phosphopantothenoyl]-L-cysteine + CMP + diphosphate + H(+) [RHEA:19397]
Step 5 of 5: dephospho-CoA kinase (EC 2.7.1.24). Genes: coaE (Exig_2200, B1YK99)
  3'-dephospho-CoA + ATP = ADP + CoA + H(+) [RHEA:18245]

Pathway: coenzyme A biosynthesis (cofactor biosynthesis) in Exiguobacterium artemiae 255-15.
